Organism: Triticum aestivum
Source: MapMan bin assignment (PLAZA 5.0)

Genes assigned to this bin (3):
- LOC123091168 (tetrapyrrole-binding protein, chloroplastic)
- TraesCS4A03G0615900
- TraesCS4D03G0155400

MapMan bin: Coenzyme metabolism > chlorophyll metabolism > chlorophyll biosynthesis > magnesium-chelatase complex > accessory component GUN4
Identifier: 7.13.1.1.4
Parent bin: Coenzyme metabolism > chlorophyll metabolism > chlorophyll biosynthesis > magnesium-chelatase complex
